AMP biosynthesis via salvage pathway in Pontibaca methylaminivorans

Class: Purine metabolism. Proteins placed by automatic annotation (unreviewed entries).

Sub-pathway: AMP from ADP
Step 1 of 1: adenylate kinase (EC 2.7.4.3). Genes: adk (SAMN05421849_0298, A0A1R3WBV1)
  AMP + ATP = 2 ADP [RHEA:12973]
